684066.8 (emmamglass/ProbioticsAndWomensHealth): Lysine biosynthesis
Organism: Streptococcus lactarius
12 reactions and 15 genes.
The model file names no subsystems; reactions are grouped by the subsystem or pathway that their identifiers have in BiGG, VMH, KEGG or MetaCyc, so a group may be only a fragment of its pathway.
Gene identifiers with a prefix, such as cad:Curi_c14420, appear to be sequence matches in KEGG and can belong to other species.

1. 2-Aminoadipic Aminotransferase (rxn17384_c), EC 2.6.1.39
   2-Oxoglutarate + L-2-Aminoadipate <-> 2-Oxoadipate + L-Glutamate  (cytosol)
   Genes: cad:Curi_c14420

2. Acetyl-L,L-diaminopimelate aminotransferase (rxn03086_c), EC 2.6.1.-
   2-Oxoglutarate + N-acetyl-LL-2,6-diaminopimelate <-> L-2-Acetamido-6-oxopimelate + L-Glutamate  (cytosol)
   Genes: scf:Spaf_0024

3. Acetyl-CoA:L-2,3,4,5-tetrahydrodipicolinate N2-acetyltransferase (rxn03030_c), EC 2.3.1.89
   H2O + Acetyl-CoA + tetrahydrodipicolinate <-> L-2-Acetamido-6-oxopimelate + CoA  (cytosol)

4. (S)-2,3,4,5-tetrahydropyridine-2,6-dicarboxylate:NAD(P)+ oxidoreductase (rxn27816_c), EC 1.3.1.26
   tetrahydrodipicolinate + NAD <-> Dihydrodipicolinate + NADH + H+  (cytosol)
   Genes: scp:HMPREF0833_10587

5. (S)-2,3,4,5-tetrahydropyridine-2,6-dicarboxylate:NAD(P)+ oxidoreductase (rxn27815_c), EC 1.3.1.26
   NADP + tetrahydrodipicolinate <-> NADPH + H+ + Dihydrodipicolinate  (cytosol)
   Genes: scp:HMPREF0833_10587

6. Succinyl-Coa:2,3,4,5-Tetrahydropyridine-2,6-Dicarboxylate N-Succinyltransferase (rxn03031_c), EC 2.3.1.117
   H2O + Succinyl-CoA + tetrahydrodipicolinate <-> N-Succinyl-L-2-amino-6-oxopimelate + CoA  (cytosol)
   Genes: stc:str1839

7. N-Succinyl-LL-2,6-diaminoheptanedioate amidohydrolase (rxn01973_c), EC 3.5.1.18
   N-Succinyl-L-2,6-diaminopimelate + H2O <-> LL-2,6-Diaminopimelate + Succinate  (cytosol)
   Genes: scp:HMPREF0833_11083 or sst:SSUST3_0784 or stc:str1127 or pdu:PDUR_23770

8. N6-Acetyl-LL-2,6-diaminoheptanedioate amidohydrolase (rxn01972_c), EC 3.5.1.47
   N-acetyl-LL-2,6-diaminopimelate + H2O <-> LL-2,6-Diaminopimelate + Acetate  (cytosol)
   Genes: scp:HMPREF0833_11334

9. LL-2,6-Diaminoheptanedioate 2-epimerase (rxn01974_c), EC 5.1.1.7
   LL-2,6-Diaminopimelate <-> meso-2,6-Diaminopimelate  (cytosol)

10. DAP-decarboxylase (rxn27788_c), EC 4.1.1.20
   meso-2,6-Diaminopimelate + H+ -> L-Lysine + CO2  (cytosol)
   Genes: scp:HMPREF0833_11035 or caer:CSV91_01285

11. Udp-N-Acetylmuramoyl-L-Alanyl-D-Glutamate:(L)-Meso-2,6-Diaminoheptanedioate Gamma-Ligase (Adp-Forming) (rxn02011_c), EC 6.3.2.13
   ATP + meso-2,6-Diaminopimelate + UDP-N-acetylmuramoyl-L-alanyl-D-glutamate -> UDP-N-acetylmuramoyl-L-alanyl-D-gamma-glutamyl-meso-2-6-diaminopimelate + ADP + Phosphate + H+  (cytosol)

12. UDP-N-acetylmuramoyl-L-alanyl-D-glutamyl-meso-2,6-diaminopimeloyl-D-alanyl-D-alanine synthetase (rxn13914_c), EC 6.3.2.10, 6.3.2.15
   Ala-Ala + UDP-N-acetylmuramoyl-L-alanyl-D-gamma-glutamyl-meso-2-6-diaminopimelate + ATP <-> UDP-N-acetylmuramoyl-L-alanyl-D-glutamyl-6-carboxy-L-lysyl-D-alanyl- D-alanine + ADP + Phosphate + H+  (cytosol)
   Genes: dsf:UWK_01734 or slac:SKTS_14590 or scp:HMPREF0833_10158 or halk:CUU95_12670